Protein biosynthesis > ribosome biogenesis > large ribosomal subunit (LSU) > LSU processome > pre-60S ribosomal subunit nuclear assembly > assembly factor (NLE)
Aquilegia oxysepala, MapMan bin assignment (PLAZA 5.0)

Identifier: 17.1.2.2.1.12
Parent bin: Protein biosynthesis > ribosome biogenesis > large ribosomal subunit (LSU) > LSU processome > pre-60S ribosomal subunit nuclear assembly

Genes assigned to this bin (1):
- Aqoxy2G00153
